Pyruvate metabolism - Methylobacterium aquaticum
KEGG pathway maqu00620
Organism: Methylobacterium aquaticum (Prokaryotes > Bacteria > Alphaproteobacteria > Methylobacterium)
Genes are placed on KEGG's reference pathway by orthology. The organism may not use every step.
Class: Metabolism > Carbohydrate metabolism

Pyruvate oxidation, pyruvate => acetyl-CoA (module M00307, complete in this genome)
(1) Pyruvate + Thiamin diphosphate => 2-(alpha-Hydroxyethyl)thiamine diphosphate. Pyruvate + Thiamin diphosphate <=> 2-(alpha-Hydroxyethyl)thiamine diphosphate + CO2 (R00014, EC 1.2.4.1). Catalysed by pyruvate dehydrogenase E1 component subunit alpha: acoA (Maq22A_c17000); pyruvate dehydrogenase E1 component subunit beta: acoB (Maq22A_c16995); pyruvate dehydrogenase E1 component: aceE (Maq22A_c00520), aceE (Maq22A_c13030).
(2) 2-(alpha-Hydroxyethyl)thiamine diphosphate + Enzyme N6-(lipoyl)lysine <=> [Dihydrolipoyllysine-residue acetyltransferase] S-acetyldihydrolipoyllysine + Thiamin diphosphate (R03270, EC 1.2.4.1). Catalysed by pyruvate dehydrogenase E1 component subunit alpha: acoA; pyruvate dehydrogenase E1 component subunit beta: acoB; pyruvate dehydrogenase E1 component: aceE.
(3) [Dihydrolipoyllysine-residue acetyltransferase] S-acetyldihydrolipoyllysine <=> Acetyl-CoA + Enzyme N6-(dihydrolipoyl)lysine. Acetyl-CoA + Enzyme N6-(dihydrolipoyl)lysine <=> CoA + [Dihydrolipoyllysine-residue acetyltransferase] S-acetyldihydrolipoyllysine (R02569, EC 2.3.1.12). Catalysed by pyruvate dehydrogenase E2 component (dihydrolipoyllysine-residue acetyltransferase): aceF (Maq22A_c13025), aceF (Maq22A_c16980).
Alternative to steps 1-3: Pyruvate => Acetyl-CoA. Pyruvate + CoA + NAD+ <=> Acetyl-CoA + CO2 + NADH + H+ (R00209, EC 1.2.1.104). Catalysed by pyruvate dehydrogenase E1 component subunit alpha: acoA; pyruvate dehydrogenase E1 component subunit beta: acoB; pyruvate dehydrogenase E1 component: aceE; dihydrolipoyl dehydrogenase: lpd (Maq22A_c11290), lpd (Maq22A_c13020), lpd (Maq22A_c16975), lpd (Maq22A_c19030), lpd (Maq22A_c21190); pyruvate dehydrogenase E2 component (dihydrolipoyllysine-residue acetyltransferase): aceF.
(4) Enzyme N6-(dihydrolipoyl)lysine <=> Enzyme N6-(lipoyl)lysine. Enzyme N6-(dihydrolipoyl)lysine + NAD+ <=> Enzyme N6-(lipoyl)lysine + NADH + H+ (R07618, EC 1.8.1.4). Catalysed by dihydrolipoyl dehydrogenase: lpd.

CAM (Crassulacean acid metabolism), dark (module M00168, complete in this genome)
(1) Phosphoenolpyruvate + CO2 => Oxaloacetate. Orthophosphate + Oxaloacetate <=> H2O + Phosphoenolpyruvate + CO2 (R00345, EC 4.1.1.31). Catalysed by phosphoenolpyruvate carboxylase: Maq22A_c00515, ppc (Maq22A_c19255).
(2) Oxaloacetate <=> (S)-Malate. (S)-Malate + NAD+ <=> Oxaloacetate + NADH + H+ (R00342, EC 1.1.1.37). Catalysed by malate dehydrogenase: mdh (Maq22A_c11320).

CAM (Crassulacean acid metabolism), light (module M00169, complete in this genome)
(1) (S)-Malate <=> Pyruvate + CO2. (S)-Malate + NADP+ <=> Pyruvate + CO2 + NADPH + H+ (R00216, EC 1.1.1.40). Catalysed by malate dehydrogenase (oxaloacetate-decarboxylating)(NADP+): sfcA (Maq22A_1p30585), sfcA (Maq22A_1p31340), sfcA (Maq22A_c10655).
(2) Pyruvate <=> Phosphoenolpyruvate. ATP + Pyruvate + Orthophosphate <=> AMP + Phosphoenolpyruvate + Diphosphate (R00206, EC 2.7.9.1). Catalysed by pyruvate, orthophosphate dikinase: ppsA (Maq22A_c02945).

Further reactions
Phosphoenolpyruvate => Pyruvate. ATP + Pyruvate <=> ADP + Phosphoenolpyruvate (R00200, EC 2.7.1.40). Catalysed by pyruvate kinase: pykF (Maq22A_c06930), pykF (Maq22A_c26720).
Acetyl phosphate => Acetate. Acetyl phosphate + H2O <=> Acetate + Orthophosphate (R00317, EC 3.6.1.7). Catalysed by acylphosphatase: acyP (Maq22A_c26045).
Acetate <=> Acetyl-CoA. ATP + Acetate + CoA <=> ADP + Acetyl-CoA + Orthophosphate (R00229, EC 6.2.1.13). Catalysed by acetate---CoA ligase (ADP-forming): Maq22A_1p31550, Maq22A_2p41980.
Acetate <=> Acetyl adenylate. ATP + Acetate <=> Diphosphate + Acetyl adenylate (R00316, EC 6.2.1.1). Catalysed by acetyl-CoA synthetase: acs (Maq22A_c02090), acs (Maq22A_c06320), acs (Maq22A_c11685).
Acetyl adenylate <=> Acetyl-CoA. Acetyl adenylate + CoA <=> AMP + Acetyl-CoA (R00236, EC 6.2.1.1). Catalysed by acetyl-CoA synthetase: acs.
Acetyl-CoA => Acetoacetyl-CoA. 2 Acetyl-CoA <=> CoA + Acetoacetyl-CoA (R00238, EC 2.3.1.9). Catalysed by acetyl-CoA C-acetyltransferase: paaJ (Maq22A_1p33710), paaJ (Maq22A_1p33720), phaA (Maq22A_1p37465), paaJ (Maq22A_2p41955), Maq22A_2p41970, paaJ (Maq22A_c09800), paaJ (Maq22A_c25550).
Acetyl-CoA => (S)-Malate. (S)-Malate + CoA <=> Acetyl-CoA + H2O + Glyoxylate (R00472, EC 2.3.3.9). Catalysed by malate synthase: aceB (Maq22A_c10355).
Pyruvate => Acetate. Pyruvate + Ubiquinone + H2O <=> Acetate + Ubiquinol + CO2 (R03145, EC 1.2.5.1). Catalysed by pyruvate dehydrogenase (quinone): ilvB (Maq22A_1p31690).
Acetyl-CoA => Malonyl-CoA. ATP + Acetyl-CoA + HCO3- <=> ADP + Orthophosphate + Malonyl-CoA (R00742, EC 6.4.1.2). Catalysed by acetyl-CoA carboxylase, biotin carboxylase subunit: accC (Maq22A_2p41215), accC (Maq22A_c14860); acetyl-CoA carboxylase carboxyl transferase subunit alpha: accA (Maq22A_c24390); acetyl-CoA carboxylase carboxyl transferase subunit beta: accD (Maq22A_c24995); acetyl-CoA carboxylase biotin carboxyl carrier protein: accB (Maq22A_2p41205), accB (Maq22A_c14865).
Acetyl-CoA => alpha-Isopropylmalate. alpha-Isopropylmalate + CoA <=> Acetyl-CoA + 3-Methyl-2-oxobutanoic acid + H2O (R01213, EC 2.3.3.13). Catalysed by 2-isopropylmalate synthase: leuA (Maq22A_c15075).
Pyruvate <=> (R)-Lactate. (R)-Lactate + Quinone <=> Pyruvate + Hydroquinone (R11591, EC 1.1.5.12). Catalysed by D-lactate dehydrogenase (quinone): glcD (Maq22A_c17965).
(R)-Lactate => Pyruvate. (R)-Lactate + 2 Ferricytochrome c <=> Pyruvate + 2 Ferrocytochrome c + 2 H+ (R00197, EC 1.1.2.4). Catalysed by D-lactate dehydrogenase (cytochrome): glcD (Maq22A_1p34430), glcD (Maq22A_c11850).
(R)-Lactate <=> Pyruvate. (R)-Lactate + NAD+ <=> Pyruvate + NADH + H+ (R00704, EC 1.1.1.28). Catalysed by D-lactate dehydrogenase (quinone): glcD.
Oxaloacetate <=> Phosphoenolpyruvate. ATP + Oxaloacetate <=> ADP + Phosphoenolpyruvate + CO2 (R00341, EC 4.1.1.49). Catalysed by phosphoenolpyruvate carboxykinase (ATP): pckA (Maq22A_c03115).
Phosphoenolpyruvate => Pyruvate. Nucleoside triphosphate + Pyruvate <=> NDP + Phosphoenolpyruvate (R02320, EC 2.7.1.40). Catalysed by pyruvate kinase: pykF.
(S)-Malate <=> Fumarate. (S)-Malate <=> Fumarate + H2O (R01082, EC 4.2.1.2). Catalysed by fumarate hydratase, class I: ttdA (Maq22A_c12695); fumarate hydratase, class II: fumC (Maq22A_1p37295), fumC (Maq22A_2p40740).
(S)-Malate <=> Oxaloacetate. (S)-Malate + FAD <=> Oxaloacetate + FADH2 (R01257, EC 1.1.5.4). Catalysed by malate dehydrogenase (quinone): Maq22A_1p30035.
(S)-Lactate => Pyruvate. (S)-Lactate + 2 Ferricytochrome c <=> Pyruvate + 2 Ferrocytochrome c + 2 H+ (R00196, EC 1.1.2.3). Catalysed by L-lactate dehydrogenase (cytochrome): lldD (Maq22A_c03770), lldD (Maq22A_c10970).
Acetaldehyde <=> Acetate. Acetaldehyde + NAD+ + H2O <=> Acetate + NADH + H+ (R00710, EC 1.2.1.3). Catalysed by aldehyde dehydrogenase (NAD+): putA (Maq22A_c12590), putA (Maq22A_c12685), putA (Maq22A_c15750).
Acetaldehyde <=> Acetate. Acetaldehyde + NADP+ + H2O <=> Acetate + NADPH + H+ (R00711, EC 1.2.1.-). Catalysed by aldehyde dehydrogenase: putA (Maq22A_c22860).
Ethanol <=> Acetaldehyde. Ethanol + NAD+ <=> Acetaldehyde + NADH + H+ (R00754, EC 1.1.1.1). Catalysed by S-(hydroxymethyl)glutathione dehydrogenase / alcohol dehydrogenase: adhC (Maq22A_c21490); alcohol dehydrogenase, propanol-preferring: adhP (Maq22A_2p42015), adhP (Maq22A_c21865).
(R)-S-Lactoylglutathione => (R)-Lactate. (R)-S-Lactoylglutathione + H2O <=> Glutathione + (R)-Lactate (R01736, EC 3.1.2.6). Catalysed by hydroxyacylglutathione hydrolase: gloB (Maq22A_c16930), gloB (Maq22A_c24340).
(R)-Lactaldehyde <=> Methylglyoxal. (R)-Lactaldehyde + NAD+ <=> Methylglyoxal + NADH + H+ (R02527, EC 1.1.1.79). Catalysed by glyoxylate/hydroxypyruvate reductase: serA (Maq22A_c08055), serA (Maq22A_c08150), serA (Maq22A_c16245).
(R)-S-Lactoylglutathione <=> Methylglyoxal. (R)-S-Lactoylglutathione <=> Glutathione + Methylglyoxal (R02530, EC 4.4.1.5). Catalysed by lactoylglutathione lyase: gloA (Maq22A_c02180), gloA (Maq22A_c20785).
Ethanol <=> Acetaldehyde. Ethanol + 2 Ferricytochrome c <=> 2 Ferrocytochrome c + Acetaldehyde + 2 H+ (R05198, EC 1.1.2.8). Catalysed by alcohol dehydrogenase (cytochrome c): gcd (Maq22A_1p30675), gcd (Maq22A_1p32165), gcd (Maq22A_c07235).
Ethanol <=> Acetaldehyde. Ethanol + 2 Ferricytochrome cL <=> Acetaldehyde + 2 Ferrocytochrome cL + 2 H+ (R09127, EC 1.1.2.7). Catalysed by methanol dehydrogenase (cytochrome c) subunit 1: mxaF (Maq22A_1p33165); methanol dehydrogenase (cytochrome c) subunit 2: mxaI (Maq22A_1p33180).

Other genes on the map
lldD (Maq22A_c10685): L-lactate dehydrogenase (FMN-dependent) and related alpha-hydroxy acid dehydrogenases [K29125; EC 1.1.5.15]

Compounds on the reference map, across all species
Pyruvate; Acetyl-CoA; Acetate; Oxaloacetate; Succinate; Formate; Thiamin diphosphate; Phosphoenolpyruvate; Malonyl-CoA; Acetaldehyde; Fumarate; (S)-Malate; (S)-Lactate; Acetyl phosphate; (R)-Lactate; Acetoacetyl-CoA; (S)-Lactaldehyde; Ethanol; Methylglyoxal; (R)-Lactaldehyde; (R)-2-Hydroxybutane-1,2,4-tricarboxylate; (R)-2-Ethylmalate; alpha-Isopropylmalate; Acetylenedicarboxylate; (R)-S-Lactoylglutathione; 2-Hydroxyethylenedicarboxylate; 2-(alpha-Hydroxyethyl)thiamine diphosphate; Acetyl adenylate; 2-Propylmalate; Enzyme N6-(lipoyl)lysine; Enzyme N6-(dihydrolipoyl)lysine; [Dihydrolipoyllysine-residue acetyltransferase] S-acetyldihydrolipoyllysine

Modules complete in this genome
CAM (Crassulacean acid metabolism), dark (M00168)
Pyruvate oxidation, pyruvate => acetyl-CoA (M00307)
CAM (Crassulacean acid metabolism), light (M00169)

Related pathways
Glycolysis / Gluconeogenesis; Citrate cycle (TCA cycle); Fatty acid biosynthesis; Alanine, aspartate and glutamate metabolism; Glycine, serine and threonine metabolism; Valine, leucine and isoleucine biosynthesis; Lysine biosynthesis; Glyoxylate and dicarboxylate metabolism; Propanoate metabolism; Butanoate metabolism; Nicotinate and nicotinamide metabolism
